Glycolysis/gluconeogenesis in Klebsiella oxytoca ERR2221399
Subsystem of AGORA2 Klebsiella oxytoca ERR2221399, a genome-scale metabolic model of Klebsiella oxytoca ERR2221399, version 2.01. It holds 35 reactions and 62 genes.
Reactions are grouped by the subsystem they have in other AGORA2 strains.

1. 6-phospho-beta-glucosidase, EC 3.2.1.86
   H2O + Salicin 6-phosphate => 2-(Hydroxymethyl)phenol + D-Glucose 6-phosphate  (cytoplasm)
   Genes: ERR2221399.contigs.RAST.CDS.1007 or ERR2221399.contigs.RAST.CDS.4372 or ERR2221399.contigs.RAST.CDS.1429 or ERR2221399.contigs.RAST.CDS.4883 or ERR2221399.contigs.RAST.CDS.2868 or ERR2221399.contigs.RAST.CDS.2339 or ERR2221399.contigs.RAST.CDS.5469

2. alpha-D-Glucose 6-phosphate ketol-isomerase, EC 5.3.1.9
   D-Glucose 6-phosphate <=> beta-D-glucose 6-phosphate  (cytoplasm)
   Genes: ERR2221399.contigs.RAST.CDS.461

3. beta-D-Glucose 6-phosphate ketol-isomerase, EC 5.3.1.9
   beta-D-glucose 6-phosphate <=> D-Fructose 6-phosphate  (cytoplasm)
   Genes: ERR2221399.contigs.RAST.CDS.461

4. Phosphofructokinase, EC 2.7.1.11
   ATP + D-Fructose 6-phosphate => ADP + D-Fructose 1,6-bisphosphate + H+  (cytoplasm)
   Genes: ERR2221399.contigs.RAST.CDS.5067 or ERR2221399.contigs.RAST.CDS.2685 or ERR2221399.contigs.RAST.CDS.2722

5. Fructose-Bisphosphate Aldolase, EC 4.1.2.13
   D-Fructose 1,6-bisphosphate <=> Dihydroxyacetone phosphate + Glyceraldehyde 3-phosphate  (cytoplasm)
   Genes: ERR2221399.contigs.RAST.CDS.1827 or ERR2221399.contigs.RAST.CDS.2893 or ERR2221399.contigs.RAST.CDS.3618 or ERR2221399.contigs.RAST.CDS.1468

6. Triose-Phosphate Isomerase, EC 5.3.1.1
   Dihydroxyacetone phosphate <=> Glyceraldehyde 3-phosphate  (cytoplasm)
   Genes: ERR2221399.contigs.RAST.CDS.5434 or ERR2221399.contigs.RAST.CDS.3439 or ERR2221399.contigs.RAST.CDS.5768

7. Glyceraldehyde-3-Phosphate Dehydrogenase, EC 1.2.1.12, 1.2.1.59
   Glyceraldehyde 3-phosphate + NAD+ + phosphate <=> 3-Phospho-D-glyceroyl phosphate + H+ + NADH  (cytoplasm)
   Genes: ERR2221399.contigs.RAST.CDS.3342 or ERR2221399.contigs.RAST.CDS.3302 or ERR2221399.contigs.RAST.CDS.2593

8. Acylphosphatase, EC 3.6.1.7
   3-Phospho-D-glyceroyl phosphate + H2O => 3-Phospho-D-glycerate + H+ + phosphate  (cytoplasm)
   Genes: ERR2221399.contigs.RAST.CDS.3622

9. Phosphoglycerate Kinase, EC 2.7.2.3
   3-Phospho-D-glycerate + ATP <=> 3-Phospho-D-glyceroyl phosphate + ADP  (cytoplasm)
   Genes: ERR2221399.contigs.RAST.CDS.2894

10. Phosphoglycerate Mutase, EC 5.4.2.1, 5.4.2.11, 5.4.2.12
   D-Glycerate 2-phosphate <=> 3-Phospho-D-glycerate  (cytoplasm)
   Genes: ERR2221399.contigs.RAST.CDS.3339 or ERR2221399.contigs.RAST.CDS.3790 or ERR2221399.contigs.RAST.CDS.4289 or ERR2221399.contigs.RAST.CDS.5366 or ERR2221399.contigs.RAST.CDS.5725

11. Fructose-Bisphosphatase, EC 3.1.3.11
   D-Fructose 1,6-bisphosphate + H2O => D-Fructose 6-phosphate + phosphate  (cytoplasm)
   Genes: ERR2221399.contigs.RAST.CDS.5764 or ERR2221399.contigs.RAST.CDS.5494

12. Glucose-6-Phosphate Isomerase, EC 5.3.1.9
   D-Glucose 6-phosphate <=> D-Fructose 6-phosphate  (cytoplasm)
   Genes: ERR2221399.contigs.RAST.CDS.461

13. Phosphoglucomutase, EC 5.4.2.2, 5.4.2.5, 5.4.2.8
   D-Glucose 1-phosphate <=> D-Glucose 6-phosphate  (cytoplasm)
   Genes: ERR2221399.contigs.RAST.CDS.4215

14. Salicin 6 phosphate glucohydrolase, EC 3.2.1.86
   H2O + Salicin 6-phosphate => 2-(Hydroxymethyl)phenol + beta-D-glucose 6-phosphate  (cytoplasm)
   Genes: ERR2221399.contigs.RAST.CDS.2999 or ERR2221399.contigs.RAST.CDS.4883 or ERR2221399.contigs.RAST.CDS.1429 or ERR2221399.contigs.RAST.CDS.4372 or ERR2221399.contigs.RAST.CDS.1007 or ERR2221399.contigs.RAST.CDS.5469 or ERR2221399.contigs.RAST.CDS.2339 or ERR2221399.contigs.RAST.CDS.2868

15. Arbutin 6-phosphate glucohydrolase, EC 3.2.1.86
   Arbutin 6-phosphate + H2O => D-Glucose 6-phosphate + Hydroquinone  (cytoplasm)
   Genes: ERR2221399.contigs.RAST.CDS.4883 or ERR2221399.contigs.RAST.CDS.1429 or ERR2221399.contigs.RAST.CDS.1007 or ERR2221399.contigs.RAST.CDS.4372 or ERR2221399.contigs.RAST.CDS.5469 or ERR2221399.contigs.RAST.CDS.2868 or ERR2221399.contigs.RAST.CDS.2339

16. Arbutin 6-phosphate glucohydrolase, EC 3.2.1.86
   Arbutin 6-phosphate + H2O => beta-D-glucose 6-phosphate + Hydroquinone  (cytoplasm)
   Genes: ERR2221399.contigs.RAST.CDS.2999 or ERR2221399.contigs.RAST.CDS.5469 or ERR2221399.contigs.RAST.CDS.2339 or ERR2221399.contigs.RAST.CDS.2868 or ERR2221399.contigs.RAST.CDS.4883 or ERR2221399.contigs.RAST.CDS.1429 or ERR2221399.contigs.RAST.CDS.1007 or ERR2221399.contigs.RAST.CDS.4372

17. alcohol dehydrogenase (ethanol), EC 1.1.1.1, 1.1.1.71
   Ethanol + NAD+ <=> Acetaldehyde + H+ + NADH  (cytoplasm)
   Genes: ERR2221399.contigs.RAST.CDS.5083 or ERR2221399.contigs.RAST.CDS.5866 or ERR2221399.contigs.RAST.CDS.5793 or ERR2221399.contigs.RAST.CDS.3179 or ERR2221399.contigs.RAST.CDS.5490 or ERR2221399.contigs.RAST.CDS.5335 or ERR2221399.contigs.RAST.CDS.5334 or ERR2221399.contigs.RAST.CDS.4720 or ERR2221399.contigs.RAST.CDS.5488 or ERR2221399.contigs.RAST.CDS.5425

18. Aldehyde Dehydrogenase (Acetaldehyde, NAD), EC 1.2.1.3, 1.2.1.5
   Acetaldehyde + H2O + NAD+ => Acetate + 2 H+ + NADH  (cytoplasm)
   Genes: ERR2221399.contigs.RAST.CDS.2940 or ERR2221399.contigs.RAST.CDS.1277 or ERR2221399.contigs.RAST.CDS.2654

19. Acetyl Coenzyme A Synthetase, EC 6.2.1.1
   Acetate + ATP + CoA => Acetyl-CoA + AMP + Diphosphate  (cytoplasm)
   Genes: ERR2221399.contigs.RAST.CDS.3744 or ERR2221399.contigs.RAST.CDS.5629

20. pyruvate dehydrogenase (dihydrolipoamide) reversible, EC 2.3.1.12
   S-Acetyldihydrolipoamide + CoA <=> Acetyl-CoA + dihydrolipoamide  (cytoplasm)
   Genes: ERR2221399.contigs.RAST.CDS.1164

21. pyruvate dehydrogenase (dihydrolipoamide dehydrogenase), EC 1.8.1.4
   dihydrolipoamide + NAD+ => H+ + lipoamide + NADH  (cytoplasm)
   Genes: ERR2221399.contigs.RAST.CDS.1165 or ERR2221399.contigs.RAST.CDS.1165

22. Thiamin diphosphate carboxylase
   Acetaldehyde + Thiamine diphosphate <=> Hydroxy ethyl Thiamin diphosphate  (cytoplasm)
   Genes: ERR2221399.contigs.RAST.CDS.2258

23. aldehyde dehydrogenase D glyceraldehyde NAD
   D-Glyceraldehyde + H2O + NAD+ => D-glycerate + 2 H+ + NADH  (cytoplasm)
   Genes: ERR2221399.contigs.RAST.CDS.2940 or ERR2221399.contigs.RAST.CDS.1277 or ERR2221399.contigs.RAST.CDS.2654

24. 6-phospho-beta-glucosidase, EC 3.2.1.86
   6-Phospho-beta-D-glucosyl-(1,4)-D-glucose + H2O => D-Glucose 6-phosphate + D-glucose  (cytoplasm)
   Genes: ERR2221399.contigs.RAST.CDS.2868 or ERR2221399.contigs.RAST.CDS.2339 or ERR2221399.contigs.RAST.CDS.5469 or ERR2221399.contigs.RAST.CDS.4372 or ERR2221399.contigs.RAST.CDS.1007 or ERR2221399.contigs.RAST.CDS.1429 or ERR2221399.contigs.RAST.CDS.4883

25. aldose 1-epimerase (glucose), reversible, EC 5.1.3.3
   beta D-glucose <=> D-glucose  (cytoplasm)
   Genes: ERR2221399.contigs.RAST.CDS.4290

26. Hexokinase (D-Glucose:ATP), EC 2.7.1.1, 2.7.1.2
   ATP + D-glucose => ADP + D-Glucose 6-phosphate + H+  (cytoplasm)
   Genes: ERR2221399.contigs.RAST.CDS.2256 or ERR2221399.contigs.RAST.CDS.2691

27. Enolase, EC 4.2.1.11
   D-Glycerate 2-phosphate <=> H2O + Phosphoenolpyruvate  (cytoplasm)
   Genes: ERR2221399.contigs.RAST.CDS.3942

28. Pyruvate Kinase, EC 2.7.1.40
   ADP + H+ + Phosphoenolpyruvate => ATP + Pyruvate  (cytoplasm)
   Genes: ERR2221399.contigs.RAST.CDS.5247 or ERR2221399.contigs.RAST.CDS.5031

29. L-Lactate Dehydrogenase, EC 1.1.1.27
   L-lactate + NAD+ <=> H+ + NADH + Pyruvate  (cytoplasm)
   Genes: ERR2221399.contigs.RAST.CDS.4716 or ERR2221399.contigs.RAST.CDS.5718

30. phosphoenolpyruvate synthase, EC 2.7.9.2
   ATP + H2O + Pyruvate => AMP + 2 H+ + Phosphoenolpyruvate + phosphate  (cytoplasm)
   Genes: ERR2221399.contigs.RAST.CDS.5047

31. fructose-1-phosphate kinase, EC 2.7.1.56
   ATP + D-Fructose 1-phosphate => ADP + D-Fructose 1,6-bisphosphate + H+  (cytoplasm)
   Genes: ERR2221399.contigs.RAST.CDS.1394 and unknown gene

32. Glucose-1-phosphatase, irreversible
   D-Glucose 1-phosphate + H2O => D-glucose + phosphate  (cytoplasm)
   Genes: ERR2221399.contigs.RAST.CDS.3543

33. glucose-1-phosphate adenylyltransferase, EC 2.7.7.27
   ATP + D-Glucose 1-phosphate + H+ => ADP alpha-D-glucoside(2-) + Diphosphate  (cytoplasm)
   Genes: unknown gene and ERR2221399.contigs.RAST.CDS.860

34. ATPD-glucose 6-phosphotransferase, EC 2.7.1.1
   ATP + beta D-glucose => ADP + beta-D-glucose 6-phosphate + H+  (cytoplasm)
   Genes: ERR2221399.contigs.RAST.CDS.2256 or ERR2221399.contigs.RAST.CDS.2691

35. Phosphofructokinase, EC 2.7.1.11
   ATP + D-Tagatose 6-phosphate => ADP + H+ + D-Tagatose 1,6-biphosphate  (cytoplasm)
   Genes: (unknown gene and ERR2221399.contigs.RAST.CDS.1394) or ERR2221399.contigs.RAST.CDS.2722 or ERR2221399.contigs.RAST.CDS.2685